ABC transporters - Marinomonas arctica
KEGG pathway mard02010
Organism: Marinomonas arctica (Prokaryotes > Bacteria > other Gammaproteobacteria > Marinomonas)
Projected from a reference pathway through KEGG orthologs, so not all of it need apply to this organism.
Class: Environmental Information Processing > Membrane transport

Interactions and regulation (reference wiring, genes placed by orthology):
  Sulfate/Thiosulfate is linked to the complex of IBG28_02710 [cysA] + cysW + cysT + cysP (relation type not given).
  Orthophosphate is linked to the complex of IBG28_20730 [pstB] + pstA + IBG28_20740 [pstC] + pstS (relation type not given).
  Nitrate/Nitrite/Cyanate is linked to the complex of IBG28_07770 [nrtC] + IBG28_07765 [nrtB] + IBG28_07760 [nrtA] (relation type not given).
  Orthophosphoric monoester is linked to the complex of phnC + phnE + phnD (relation type not given).
  Spermidine/Putrescine is linked to the complex of IBG28_20180 [potA] + IBG28_20175 [potB] + IBG28_20170 [potC] + IBG28_20185 [potD] (relation type not given).
  Thiamine is linked to the complex of IBG28_15160 [thiQ] + thiP + IBG28_15170 [thiB] (relation type not given).
  Fe3+ is linked to the complex of IBG28_00605 [afuC] group (IBG28_00605 [afuC], IBG28_13550 [afuC], IBG28_14585 [afuC], IBG28_17545 [afuC]) + IBG28_00600 [afuB] group (IBG28_00600 [afuB], IBG28_13545 [afuB], IBG28_14590 [afuB], IBG28_17550 [afuB]) + IBG28_00595 [afuA] group (IBG28_00595 [afuA], IBG28_03630 [afuA], IBG28_08215 [afuA], IBG28_13555 [afuA], IBG28_14580 [afuA], IBG28_17555 [afuA], IBG28_19665 [afuA], IBG28_20780 [afuA]) (relation type not given).
  Molybdate is linked to the complex of modF + modC + modB + modA (relation type not given).
  L-Amino acid is linked to the complex of IBG28_00715 [aapP]/IBG28_20640 [aapP] + IBG28_00710 [aapM]/IBG28_20635 [aapM] + IBG28_00705 [aapQ]/IBG28_20630 [aapQ] + IBG28_00700 [aapJ]/IBG28_20625 [aapJ] (relation type not given).
  Lipoprotein is linked to the complex of IBG28_10495 [lolD] + IBG28_10500 [lolC_E_F] (relation type not given).
  Putrescine is linked to the complex of IBG28_15385 [potI] + IBG28_15395 [potG] + IBG28_15400 [potF] + IBG28_15390 [potH] (relation type not given).
  Lipopolysaccharide is linked to the complex of lptB + lptG + lptF (relation type not given).
  Heme is linked to the complex of ccmA + ccmB + IBG28_14875 [ccmC] (relation type not given).
  Maltose/Maltodextrin is linked to ugpC/IBG28_00110 [malK]/IBG28_16770 [msmX] (relation type not given).
  Betaine/Choline/L-Proline is linked to the complex of choV + choW + choX/IBG28_15355 [proX] (relation type not given).
  Galactose oligosaccharide/Cyclomaltodextrin/Maltodextrin is linked to ugpC/IBG28_00110 [malK]/IBG28_16770 [msmX] (relation type not given).
  L-Lysine/L-Arginine/L-Ornithine is linked to the complex of IBG28_04385 [putative lysine/arginine/ornithine/histidine/octopine transport system permease protein] + IBG28_04375 [putative lysine/arginine/ornithine/histidine/octopine transport system ATP-binding protein] + IBG28_04390 [putative lysine/arginine/ornithine/histidine/octopine transport system permease protein] + IBG28_04380 [putative lysine/arginine/ornithine/histidine/octopine transport system substrate-binding protein] (relation type not given).
  L-Valine/L-Leucine/L-Isoleucine is linked to the complex of IBG28_12225 [livF]/IBG28_18615 [livF] + IBG28_12230 [livG]/IBG28_18620 [livG] + livM/IBG28_12215 [livM] + IBG28_12220 [livH]/IBG28_18630 [livH] + IBG28_12235 [livK]/IBG28_18635 [livK] (relation type not given).
  Melibiose/Raffinose/Isomaltotriose is linked to the complex of ugpC/IBG28_16770 [msmX] + IBG28_03905 [msmG]/IBG28_13415 [msmG] + IBG28_03900 [msmF]/IBG28_13410 [msmF] + IBG28_03895 [msmE]/IBG28_13405 [msmE] (relation type not given).
  Mannitol/D-Sorbitol is linked to the complex of ugpC/IBG28_00110 [malK]/IBG28_16770 [msmX] + IBG28_04265 [smoG] + IBG28_04270 [smoF] + IBG28_04275 [smoE] (relation type not given).
  Urea is linked to the complex of urtE + urtD + urtC + urtB + urtA (relation type not given).
  Sucrose/Maltose/alpha,alpha-Trehalose is linked to the complex of IBG28_20375 [aglE] + ugpC/IBG28_16770 [msmX] + IBG28_20365 [aglG] + IBG28_20370 [aglF] (relation type not given).
  Pectate/D-Galacturonate is linked to the complex of ugpC + IBG28_03290 [togN] + IBG28_03285 [togM] + IBG28_03300 [togB] (relation type not given).
  Oligopeptide is linked to the complex of oppF + IBG28_20695 [oppD] + oppC + oppB + IBG28_20680 [oppA] (relation type not given).
  Dipeptide/Heme/5-Aminolevulinate is linked to the complex of IBG28_00545 [dppF] + dppD + dppC + IBG28_00560 [dppB] + IBG28_00565 [dppA] (relation type not given).
  alpha,alpha-Trehalose/Maltose is linked to the complex of ugpC/IBG28_00110 [malK] + IBG28_00115 [thuG] + IBG28_00120 [thuF] + IBG28_00125 [thuE] (relation type not given).
  Cellobiose is linked to ugpC/IBG28_16770 [msmX] (relation type not given).
  alpha-1,5-L-Arabinobiose/alpha-1,5-L-Arabinotriose/alpha-1,5-L-Arabinotetraose is linked to ugpC/IBG28_16770 [msmX] (relation type not given).
  Chitobiose is linked to ugpC/IBG28_16770 [msmX] (relation type not given).
  Fe(III)dicitrate is linked to the complex of IBG28_18800 [fecB] + IBG28_18805 [fecC] + fecE + fecD (relation type not given).
  Phospholipid is linked to the complex of IBG28_08710 [mlaF] + mlaE + IBG28_08725 [mlaC] + mlaD (relation type not given).
  Coelichelin/Fe-enterobactin is linked to the complex of IBG28_06410 [fagD]/IBG28_09620 [fagD] + IBG28_06405 [fepD]/IBG28_09615 [fepD] + IBG28_06395 [fepC]/IBG28_09605 [fepC] + IBG28_06400 [fepG]/IBG28_09610 [fepG] (relation type not given).
  Fe(III)hydroxamate is linked to the complex of IBG28_00510 [fhuD] + fhuB + IBG28_00515 [fhuC] (relation type not given).
  D-Glucose/D-Mannose is linked to the complex of ugpC/IBG28_16770 [msmX] + IBG28_16775 [gtsC]/IBG28_20405 [gtsC] + IBG28_16780 [gtsB]/IBG28_20400 [gtsB] + IBG28_16785 [gtsA]/IBG28_20395 [gtsA] (relation type not given).
  Adenosine/Inosine/Uridine is linked to the complex of IBG28_02650 [bmpA]/IBG28_08565 [bmpA] + IBG28_02665 [nupC]/IBG28_08570 [nupC] + IBG28_02655 [nupA]/IBG28_08580 [nupA] + IBG28_02660 [nupB]/IBG28_08575 [nupB] (relation type not given).
  Zinc cation is linked to the complex of znuC + znuB + IBG28_04425 [znuA] (relation type not given).
  D-Xylose is linked to the complex of IBG28_08335 [xylG] + IBG28_08340 [xylH] + xylF (relation type not given).
  AI-2/D-Ribose/D-Xylose is linked to IBG28_19705 [rbsB] (relation type not given).
  D-Galactofuranose is linked to the complex of IBG28_15455 [ytfQ] + IBG28_15450 [ytfR] + yjfF/IBG28_15445 [ytfT] (relation type not given).
  D-Fructose is linked to the complex of IBG28_19710 [frcA] + IBG28_19715 [frcC] + IBG28_19720 [frcB] (relation type not given).
  D-Rhamnose is linked to the complex of IBG28_03855 [rhaT] + IBG28_03865 [rhaQ] + IBG28_03860 [rhaP] + rhaS (relation type not given).
  Erythritol is linked to the complex of IBG28_06465 [eryE]/IBG28_08370 [eryE] + IBG28_06460 [eryF]/IBG28_08375 [eryF] + IBG28_06455 [eryG]/IBG28_08360 [eryG] (relation type not given).
  sn-Glycerol 3-phosphate is linked to the complex of ugpC + ugpE + ugpA + ugpB (relation type not given).
  Glycerol is linked to the complex of IBG28_01715 [glpS] + IBG28_01700 [glpQ] + IBG28_01705 [glpP] + IBG28_01690 [glpV] + IBG28_01710 [glpT] (relation type not given).

Genes:
  cysP (IBG28_02725): thiosulfate ABC transporter substrate-binding protein CysP [K02048]
  cysT (IBG28_02720): sulfate/thiosulfate ABC transporter permease CysT [K02046]
  cysW (IBG28_02715): sulfate ABC transporter permease subunit CysW [K02047]
  IBG28_02710: TOBE-like domain-containing protein [K02045; EC 7.3.2.3]
  IBG28_07760: ABC transporter substrate-binding protein [K15576]
  IBG28_07765: ABC transporter permease [K15577]
  IBG28_07770: ABC transporter ATP-binding protein [K15578; EC 7.3.2.4]
  modA (IBG28_16155): molybdate ABC transporter substrate-binding protein [K02020]
  modB (IBG28_16160): molybdate ABC transporter permease subunit [K02018]
  modC (IBG28_16165): molybdenum ABC transporter ATP-binding protein [K02017; EC 7.3.2.5]
  modF (IBG28_03615): molybdate ABC transporter ATP-binding protein ModF [K05776]
  IBG28_00595: ABC transporter substrate-binding protein [K02012]
  IBG28_03630: Fe(3+) ABC transporter substrate-binding protein [K02012]
  IBG28_08215: ABC transporter substrate-binding protein [K02012]
  IBG28_13555: ABC transporter substrate-binding protein [K02012]
  IBG28_14580: putative 2-aminoethylphosphonate ABC transporter substrate-binding protein [K02012]
  IBG28_17555: Fe(3+) ABC transporter substrate-binding protein [K02012]
  IBG28_19665: ABC transporter substrate-binding protein [K02012]
  IBG28_20780: ABC transporter substrate-binding protein [K02012]
  IBG28_00600: iron ABC transporter permease [K02011]
  IBG28_13545: iron ABC transporter permease [K02011]
  IBG28_14590: putative 2-aminoethylphosphonate ABC transporter permease subunit [K02011]
  IBG28_17550: iron ABC transporter permease [K02011]
  IBG28_00605: ABC transporter ATP-binding protein [K02010; EC 7.2.2.7]
  IBG28_13550: ABC transporter ATP-binding protein [K02010; EC 7.2.2.7]
  IBG28_14585: putative 2-aminoethylphosphonate ABC transporter ATP-binding protein [K02010; EC 7.2.2.7]
  IBG28_17545: ABC transporter ATP-binding protein [K02010; EC 7.2.2.7]
  IBG28_15170: thiamine ABC transporter substrate binding subunit [K02064]
  thiP (IBG28_15165): thiamine/thiamine pyrophosphate ABC transporter, permease protein [K02063]
  IBG28_15160: ATP-binding cassette domain-containing protein [K02062; EC 7.6.2.15]
  IBG28_20185: extracellular solute-binding protein [K11069]
  IBG28_20170: ABC transporter permease [K11070]
  IBG28_20175: ABC transporter permease [K11071]
  IBG28_20180: ABC transporter ATP-binding protein [K11072; EC 7.6.2.11]
  IBG28_15400: polyamine ABC transporter substrate-binding protein [K11073]
  IBG28_15385: ABC transporter permease subunit [K11074]
  IBG28_15390: ABC transporter permease subunit [K11075]
  IBG28_15395: ABC transporter ATP-binding protein [K11076; EC 7.6.2.16]
  choX (IBG28_10550): choline ABC transporter substrate-binding protein [K02002]
  IBG28_15355: choline ABC transporter substrate-binding protein [K02002]
  choW (IBG28_15360): choline ABC transporter permease subunit [K02001]
  choV (IBG28_15365): choline ABC transporter ATP-binding protein [K02000; EC 7.6.2.9]
  IBG28_00110: ABC transporter ATP-binding protein [K10111; EC 7.5.2.-]
  ugpC (IBG28_03215): sn-glycerol-3-phosphate ABC transporter ATP-binding protein UgpC [K10111; EC 7.5.2.-]
  ugpC (IBG28_04260): sn-glycerol-3-phosphate ABC transporter ATP-binding protein UgpC [K10111; EC 7.5.2.-]
  ugpC (IBG28_08010): sn-glycerol-3-phosphate ABC transporter ATP-binding protein UgpC [K10111; EC 7.5.2.-]
  ugpC (IBG28_09370): sn-glycerol-3-phosphate ABC transporter ATP-binding protein UgpC [K10111; EC 7.5.2.-]
  ugpC (IBG28_13420): sn-glycerol-3-phosphate ABC transporter ATP-binding protein UgpC [K10111; EC 7.5.2.-]
  ugpC (IBG28_03910): sn-glycerol-3-phosphate ABC transporter ATP-binding protein UgpC [K10112; EC 7.5.2.-]
  ugpC (IBG28_12495): sn-glycerol-3-phosphate ABC transporter ATP-binding protein UgpC [K10112; EC 7.5.2.-]
  IBG28_16770: ABC transporter ATP-binding protein [K10112; EC 7.5.2.-]
  ugpC (IBG28_20410): sn-glycerol-3-phosphate ABC transporter ATP-binding protein UgpC [K10112; EC 7.5.2.-]
  IBG28_03895: extracellular solute-binding protein [K10117]
  IBG28_13405: extracellular solute-binding protein [K10117]
  IBG28_03900: sugar ABC transporter permease [K10118]
  IBG28_13410: sugar ABC transporter permease [K10118]
  IBG28_03905: carbohydrate ABC transporter permease [K10119]
  IBG28_13415: carbohydrate ABC transporter permease [K10119]
  IBG28_04275: sugar ABC transporter substrate-binding protein [K10227]
  IBG28_04270: sugar ABC transporter permease [K10228]
  IBG28_04265: carbohydrate ABC transporter permease [K10229]
  IBG28_20375: carbohydrate ABC transporter substrate-binding protein [K10232]
  IBG28_20370: sugar ABC transporter permease [K10233]
  IBG28_20365: carbohydrate ABC transporter permease [K10234]
  ugpC (IBG28_20360): sn-glycerol-3-phosphate ABC transporter ATP-binding protein UgpC [K10235]
  IBG28_03300: carbohydrate ABC transporter substrate-binding protein [K10192]
  IBG28_03285: sugar ABC transporter permease [K10193]
  IBG28_03290: carbohydrate ABC transporter permease [K10194]
  ugpC (IBG28_03295): sn-glycerol-3-phosphate ABC transporter ATP-binding protein UgpC [K10195]
  IBG28_00125: ABC transporter substrate-binding protein [K10236]
  IBG28_00120: sugar ABC transporter permease [K10237]
  IBG28_00115: carbohydrate ABC transporter permease [K10238]
  IBG28_19380: sugar-binding protein [K10546]
  IBG28_19370: sugar ABC transporter permease [K10547]
  IBG28_19375: sugar ABC transporter ATP-binding protein [K10548; EC 7.5.2.-]
  IBG28_08725: ABC transporter substrate-binding protein [K07323]
  mlaD (IBG28_08720): outer membrane lipid asymmetry maintenance protein MlaD [K02067]
  mlaE (IBG28_08715): lipid asymmetry maintenance ABC transporter permease subunit MlaE [K02066]
  IBG28_08710: ATP-binding cassette domain-containing protein [K02065]
  IBG28_02650: BMP family ABC transporter substrate-binding protein [K07335]
  IBG28_08565: BMP family ABC transporter substrate-binding protein [K07335]
  IBG28_02660: ABC transporter permease [K23535]
  IBG28_08575: ABC transporter permease [K23535]
  IBG28_02665: ABC transporter permease [K23536]
  IBG28_08570: ABC transporter permease [K23536]
  IBG28_02655: ABC transporter ATP-binding protein [K23537]
  IBG28_08580: ABC transporter ATP-binding protein [K23537]
  IBG28_16785: carbohydrate ABC transporter substrate-binding protein [K17315]
  IBG28_20395: carbohydrate ABC transporter substrate-binding protein [K17315]
  IBG28_16780: sugar ABC transporter permease [K17316]
  IBG28_20400: sugar ABC transporter permease [K17316]
  IBG28_16775: carbohydrate ABC transporter permease [K17317]
  IBG28_20405: carbohydrate ABC transporter permease [K17317]
  IBG28_19705: substrate-binding domain-containing protein [K10439]
  IBG28_15455: ABC transporter substrate-binding protein [K23508]
  yjfF (IBG28_15440): sugar ABC transporter permease YjfF [K23509]
  IBG28_15445: ABC transporter permease [K23509]
  IBG28_15450: sugar ABC transporter ATP-binding protein [K10820; EC 7.5.2.9]
  xylF (IBG28_08330): D-xylose ABC transporter substrate-binding protein [K10543]
  IBG28_08340: sugar ABC transporter permease [K10544]
  IBG28_08335: xylose ABC transporter ATP-binding protein [K10545; EC 7.5.2.10]
  IBG28_19720: sugar ABC transporter substrate-binding protein [K10552]
  IBG28_19715: ABC transporter permease [K10553]
  IBG28_19710: sugar ABC transporter ATP-binding protein [K10554]
  rhaS (IBG28_03850): rhamnose ABC transporter substrate-binding protein [K10559]
  IBG28_03860: ABC transporter permease [K10560]
  IBG28_03865: ABC transporter permease [K10561]
  IBG28_03855: sugar ABC transporter ATP-binding protein [K10562; EC 7.5.2.-]
  IBG28_06455: D-ribose ABC transporter substrate-binding protein [K17202]
  IBG28_08360: D-ribose ABC transporter substrate-binding protein [K17202]
  IBG28_06460: ABC transporter permease [K17203]
  IBG28_08375: ABC transporter permease [K17203]
  IBG28_06465: sugar ABC transporter ATP-binding protein [K17204]
  IBG28_08370: sugar ABC transporter ATP-binding protein [K17204]
  IBG28_01690: carbohydrate ABC transporter substrate-binding protein [K17321]
  IBG28_01705: sugar ABC transporter permease [K17322]
  IBG28_01700: carbohydrate ABC transporter permease [K17323]
  IBG28_01715: ABC transporter ATP-binding protein [K17324]
  IBG28_01710: ABC transporter ATP-binding protein [K17325]
  ugpB (IBG28_02510): sn-glycerol-3-phosphate ABC transporter substrate-binding protein UgpB [K05813]
  ugpA (IBG28_02515): sn-glycerol-3-phosphate ABC transporter permease UgpA [K05814]
  ugpE (IBG28_02520): sn-glycerol-3-phosphate ABC transporter permease UgpE [K05815]
  ugpC (IBG28_02525): sn-glycerol-3-phosphate ABC transporter ATP-binding protein UgpC [K05816; EC 7.6.2.10]
  pstS (IBG28_20745): phosphate ABC transporter substrate-binding protein PstS family protein [K02040]
  IBG28_20740: ABC transporter permease subunit [K02037]
  pstA (IBG28_20735): phosphate ABC transporter permease PstA [K02038]
  IBG28_20730: phosphate ABC transporter ATP-binding protein [K02036; EC 7.3.2.1]
  phnD (IBG28_16060): phosphate/phosphite/phosphonate ABC transporter substrate-binding protein [K02044]
  phnE (IBG28_16070): phosphonate ABC transporter, permease protein PhnE [K02042]
  phnE (IBG28_16075): phosphonate ABC transporter, permease protein PhnE [K02042]
  phnC (IBG28_16065): phosphonate ABC transporter ATP-binding protein [K02041; EC 7.3.2.2]
  IBG28_00700: amino acid ABC transporter substrate-binding protein [K09969]
  IBG28_20625: amino acid ABC transporter substrate-binding protein [K09969]
  IBG28_00705: ABC transporter permease subunit [K09970]
  IBG28_20630: ABC transporter permease subunit [K09970]
  IBG28_00710: amino acid ABC transporter permease [K09971]
  IBG28_20635: amino acid ABC transporter permease [K09971]
  IBG28_00715: amino acid ABC transporter ATP-binding protein [K09972; EC 7.4.2.1]
  IBG28_20640: amino acid ABC transporter ATP-binding protein [K09972; EC 7.4.2.1]
  IBG28_04380: transporter substrate-binding domain-containing protein [K23055]
  IBG28_04385: ABC transporter permease [K23056]
  IBG28_04390: ABC transporter permease [K23057]
  IBG28_04375: ATP-binding cassette domain-containing protein [K23058; EC 7.4.2.1]
  IBG28_12235: ABC transporter substrate-binding protein [K01999]
  IBG28_18635: branched-chain amino acid ABC transporter substrate-binding protein [K01999]
  IBG28_12220: branched-chain amino acid ABC transporter permease [K01997]
  IBG28_18630: branched-chain amino acid ABC transporter permease LivH [K01997]
  IBG28_12215: branched-chain amino acid ABC transporter permease [K01998]
  livM (IBG28_18625): high-affinity branched-chain amino acid ABC transporter permease LivM [K01998]
  IBG28_12230: ABC transporter ATP-binding protein [K01995]
  IBG28_18620: ATP-binding cassette domain-containing protein [K01995]
  IBG28_12225: ABC transporter ATP-binding protein [K01996]
  IBG28_18615: ABC transporter ATP-binding protein [K01996]
  urtA (IBG28_16345): urea ABC transporter substrate-binding protein [K11959]
  urtB (IBG28_16340): urea ABC transporter permease subunit UrtB [K11960]
  urtC (IBG28_16335): urea ABC transporter permease subunit UrtC [K11961]
  urtD (IBG28_16330): urea ABC transporter ATP-binding protein UrtD [K11962]
  urtE (IBG28_16325): urea ABC transporter ATP-binding subunit UrtE [K11963]
  IBG28_20680: oligopeptide ABC transporter substrate-binding protein OppA [K15580]
  oppB (IBG28_20685): oligopeptide ABC transporter permease OppB [K15581]
  oppC (IBG28_20690): oligopeptide ABC transporter permease OppC [K15582]
  IBG28_20695: ABC transporter ATP-binding protein [K15583]
  oppF (IBG28_20700): murein tripeptide/oligopeptide ABC transporter ATP binding protein OppF [K10823]
  IBG28_00565: ABC transporter substrate-binding protein [K12368]
  IBG28_00560: ABC transporter permease subunit [K12369]
  dppC (IBG28_00555): dipeptide ABC transporter permease DppC [K12370]
  dppD (IBG28_00550): dipeptide ABC transporter ATP-binding protein [K12371]
  IBG28_00545: ABC transporter ATP-binding protein [K12372]
  IBG28_18800: ABC transporter substrate-binding protein [K23181]
  fecD (IBG28_18810): Fe(3+) dicitrate ABC transporter permease subunit FecD [K23182]
  IBG28_18805: iron chelate uptake ABC transporter family permease subunit [K23183]
  fecE (IBG28_18815): Fe(3+) dicitrate ABC transporter ATP-binding protein FecE [K23184; EC 7.2.2.18]
  IBG28_06410: iron-siderophore ABC transporter substrate-binding protein [K25286]
  IBG28_09620: iron-siderophore ABC transporter substrate-binding protein [K25286]
  IBG28_06405: iron ABC transporter permease [K23186]
  IBG28_09615: iron ABC transporter permease [K23186]
  IBG28_06400: iron ABC transporter permease [K23187]
  IBG28_09610: iron ABC transporter permease [K23187]
  IBG28_06395: ABC transporter ATP-binding protein [K23188; EC 7.2.2.17, 7.2.2.-]
  IBG28_09605: ABC transporter ATP-binding protein [K23188; EC 7.2.2.17, 7.2.2.-]
  IBG28_00510: ABC transporter substrate-binding protein [K23227]
  fhuB (IBG28_00505): Fe(3+)-hydroxamate ABC transporter permease FhuB [K23228]
  IBG28_00515: ATP-binding cassette domain-containing protein [K10829; EC 7.2.2.16]
  IBG28_04425: zinc ABC transporter substrate-binding protein [K09815]
  znuB (IBG28_01325): zinc ABC transporter permease subunit ZnuB [K09816]
  znuC (IBG28_01320): zinc ABC transporter ATP-binding protein ZnuC [K09817; EC 7.2.2.20]
  IBG28_10500: lipoprotein-releasing ABC transporter permease subunit [K09808]
  IBG28_10495: ATP-binding cassette domain-containing protein [K09810; EC 7.6.2.-]
  ccmD (IBG28_14870): heme exporter protein CcmD [K02196]
  IBG28_14875: heme ABC transporter permease [K02195]
  ccmB (IBG28_14880): heme exporter protein CcmB [K02194]
  ccmA (IBG28_14885): cytochrome c biogenesis heme-transporting ATPase CcmA [K02193; EC 7.6.2.5]
  lptF (IBG28_18085): LPS export ABC transporter permease LptF [K07091]
  lptG (IBG28_18090): LPS export ABC transporter permease LptG [K11720]
  lptB (IBG28_08690): LPS export ABC transporter ATP-binding protein [K06861; EC 7.5.2.5]
  ftsX (IBG28_20280): cell division protein FtsX [K09811]
  ftsE (IBG28_20285): cell division ATP-binding protein FtsE [K09812]
  msbA (IBG28_15180): lipid A export permease/ATP-binding protein MsbA [K11085; EC 7.5.2.6]
  IBG28_12695: ABC transporter ATP-binding protein [K18893]
  IBG28_07735: type I secretion system permease/ATPase [K12541]
  IBG28_13345: ATP-binding cassette domain-containing protein [K12541]
  IBG28_14000: ATP-binding cassette domain-containing protein [K16012]
  cydD (IBG28_14005): thiol reductant ABC exporter subunit CydD [K16013]
  IBG28_00500: multidrug ABC transporter permease/ATP-binding protein [K06159]
